Amino sugar and nucleotide sugar metabolism - Mesomycoplasma conjunctivae
KEGG pathway mco00520
Organism: Mesomycoplasma conjunctivae (Prokaryotes > Bacteria > Mycoplasmatota > Mesomycoplasma)
Derived from the reference map by orthology, which does not show that the pathway is active here.
Only part of this genome's gene assignments is listed here.
Class: Metabolism > Glycan biosynthesis and metabolism

[Reactions]
* D-Glucose 1-phosphate <=> UDP-glucose. UTP + D-Glucose 1-phosphate <=> Diphosphate + UDP-glucose (R00289, EC 2.7.7.9). Catalysed by UTP--glucose-1-phosphate uridylyltransferase: galU (MCJ_006120).
* D-Mannose 6-phosphate <=> D-Mannose 1-phosphate (R01818, EC 5.4.2.8). Catalysed by phosphomannomutase: manB (MCJ_003910).
* alpha-D-Glucose 6-phosphate <=> beta-D-Fructose 6-phosphate (R02740, EC 5.3.1.9). Catalysed by glucose-6-phosphate isomerase: pgi (MCJ_007140).
* alpha-D-Glucose 6-phosphate <=> D-Fructose 6-phosphate (R13199, EC 5.3.1.9). Catalysed by glucose-6-phosphate isomerase: pgi.
* D-Glucose => alpha-D-Glucose 6-phosphate. Protein N(pi)-phospho-L-histidine + D-Glucose <=> Protein histidine + alpha-D-Glucose 6-phosphate (R02738, EC 2.7.1.199). Catalysed by glucose PTS system EIICBA or EIICB component: ptsG (MCJ_001950).
